Organism: Hoyosella subflava DQS3-9A1. Proteins placed by automatic annotation (unreviewed entries).

Other members. Genes: AS9A_1754 (F6ELF3)

Pathway: acetoin degradation (ketone degradation) in Hoyosella subflava DQS3-9A1.
